Sulfur metabolism in Syphacia muris

Class: Energy metabolism. Proteins placed by automatic annotation (unreviewed entries).

Other members. Genes: A0A0N5APD5
